Organism: Pisum sativum
Source: MapMan bin assignment (PLAZA 5.0)

Genes assigned to this bin (4):
Psat1g072600, Psat3g200200, Psat5g079400, Psat6g038520

MapMan bin: RNA processing > pre-mRNA splicing > spliceosome-associated non-snRNP factor activities > splicing factor (PTB)
Identifier: 16.2.6.7
Parent bin: RNA processing > pre-mRNA splicing > spliceosome-associated non-snRNP factor activities
